Organism: Catagonus wagneri. Proteins placed by automatic annotation (unreviewed entries).

Member: [heparan sulfate]-glucosamine N-sulfotransferase (EC 2.8.2.8). Genes: NDST1 (A0A8C3WH65)
  alpha-D-glucosaminyl-[heparan sulfate](n) + 3'-phosphoadenylyl sulfate = N-sulfo-alpha-D-glucosaminyl-[heparan sulfate](n) + adenosine 3',5'-bisphosphate + 2 H(+) [RHEA:21980]
Member: protein xylosyltransferase (EC 2.4.2.26). Genes: XYLT1 (A0A8C3WPI1), XYLT2 (A0A8C4FHZ3)
  L-seryl-[protein] + UDP-alpha-D-xylose = 3-O-(beta-D-xylosyl)-L-seryl-[protein] + UDP + H(+) [RHEA:50192]
Other members. Genes: NDST4 (A0A8C3WWC7), NDST3 (A0A8C3X226), NDST2 (A0A8C3YV58)

Pathway: heparan sulfate biosynthesis (glycan metabolism) in Catagonus wagneri.
